Organism: Luteibaculum oceani. Proteins placed by automatic annotation (unreviewed entries).

Sub-pathway: FAD from FMN
Step 1 of 1: FAD synthase (EC 2.7.7.2); riboflavin kinase (EC 2.7.1.26). Genes: FRX97_06410 (A0A5C6V209)
  FMN + ATP + H(+) = FAD + diphosphate [RHEA:17237]
  riboflavin + ATP = FMN + ADP + H(+) [RHEA:14357]

Pathway: FAD biosynthesis (cofactor biosynthesis) in Luteibaculum oceani.
